Coenzyme metabolism > S-adenosyl methionine (SAM) cycle
Gossypium hirsutum, MapMan bin assignment (PLAZA 5.0)

Identifier: 7.3
Parent bin: Coenzyme metabolism
Child terms with annotated genes: Coenzyme metabolism > S-adenosyl methionine (SAM) cycle > S-adenosyl methionine synthetase (15); Coenzyme metabolism > S-adenosyl methionine (SAM) cycle > S-adenosyl homocysteine hydrolase (8)

Coenzyme metabolism > S-adenosyl methionine (SAM) cycle > S-adenosyl methionine synthetase (15):
- Gohir.A11G106400
- Gohir.A08G121100
- Gohir.A09G145900
- Gohir.A04G071900
- Gohir.D11G111300
- Gohir.D09G141700
- Gohir.D11G343000
- Gohir.D08G142400
- Gohir.A11G323900
- Gohir.D07G135100
- Gohir.D04G110400
- Gohir.A12G121100
- Gohir.D02G063400
- Gohir.A02G057600
- Gohir.D12G124900

Coenzyme metabolism > S-adenosyl methionine (SAM) cycle > S-adenosyl homocysteine hydrolase (8):
Gohir.A09G206600, Gohir.D03G103000, Gohir.D02G022300, Gohir.A03G063300, Gohir.D09G200200, Gohir.A02G019000, Gohir.A10G127200, Gohir.D10G138700
